# Peptidoglycan biosynthesis - Rhodobacteraceae bacterium SC52
KEGG pathway faq00550
Organism: Rhodobacteraceae bacterium SC52 (Prokaryotes > Bacteria > Alphaproteobacteria > unclassified Paracoccaceae)
Genes are placed on KEGG's reference pathway by orthology. The organism may not use every step.
Only part of this genome's gene assignments is listed here.
Class: Metabolism > Glycan biosynthesis and metabolism

[Reactions]
* UDP-N-acetyl-alpha-D-glucosamine => UDP-N-acetyl-3-(1-carboxyvinyl)-D-glucosamine. Phosphoenolpyruvate + UDP-N-acetyl-alpha-D-glucosamine <=> UDP-N-acetyl-3-(1-carboxyvinyl)-D-glucosamine + Orthophosphate (R00660, EC 2.5.1.7). Catalysed by UDP-N-acetylglucosamine 1-carboxyvinyltransferase: murA (G5B39_12220).
* UDP-N-acetyl-3-(1-carboxyvinyl)-D-glucosamine => UDP-N-acetylmuramate. UDP-N-acetylmuramate + NAD+ <=> UDP-N-acetyl-3-(1-carboxyvinyl)-D-glucosamine + NADH + H+ (R03191, EC 1.3.1.98). Catalysed by UDP-N-acetylmuramate dehydrogenase: murB (G5B39_06800).
* UDP-N-acetylmuramate => UDP-N-acetylmuramoyl-L-alanine. ATP + UDP-N-acetylmuramate + L-Alanine <=> ADP + Orthophosphate + UDP-N-acetylmuramoyl-L-alanine (R03193, EC 6.3.2.8). Catalysed by UDP-N-acetylmuramate--alanine ligase: G5B39_06790.
* UDP-N-acetylmuramoyl-L-alanine => UDP-N-acetylmuramoyl-L-alanyl-D-glutamate. ATP + UDP-N-acetylmuramoyl-L-alanine + D-Glutamate <=> ADP + Orthophosphate + UDP-N-acetylmuramoyl-L-alanyl-D-glutamate (R02783, EC 6.3.2.9). Catalysed by UDP-N-acetylmuramoylalanine--D-glutamate ligase: G5B39_06775.
* UDP-N-acetylmuramoyl-L-alanyl-gamma-D-glutamyl-L-lysine + D-Alanyl-D-alanine => UDPMurNAc(oyl-L-Ala-D-gamma-Glu-L-Lys-D-Ala-D-Ala). ATP + UDP-N-acetylmuramoyl-L-alanyl-gamma-D-glutamyl-L-lysine + D-Alanyl-D-alanine <=> ADP + Orthophosphate + UDPMurNAc(oyl-L-Ala-D-gamma-Glu-L-Lys-D-Ala-D-Ala) (R04573, EC 6.3.2.10). Catalysed by UDP-N-acetylmuramoyl-tripeptide--D-alanyl-D-alanine ligase: G5B39_06765.
* UDPMurNAc(oyl-L-Ala-D-gamma-Glu-L-Lys-D-Ala-D-Ala) + di-trans,poly-cis-Undecaprenyl phosphate => MurAc(oyl-L-Ala-D-gamma-Glu-L-Lys-D-Ala-D-Ala)-diphospho-undecaprenol. UDPMurNAc(oyl-L-Ala-D-gamma-Glu-L-Lys-D-Ala-D-Ala) + di-trans,poly-cis-Undecaprenyl phosphate <=> UMP + MurAc(oyl-L-Ala-D-gamma-Glu-L-Lys-D-Ala-D-Ala)-diphospho-undecaprenol (R05629, EC 2.7.8.13). Catalysed by phospho-N-acetylmuramoyl-pentapeptide-transferase: G5B39_06770.
* MurAc(oyl-L-Ala-D-gamma-Glu-L-Lys-D-Ala-D-Ala)-diphospho-undecaprenol => Undecaprenyl-diphospho-N-acetylmuramoyl-(N-acetylglucosamine)-L-alanyl-gamma-D-glutamyl-L-lysyl-D-alanyl-D-alanine. MurAc(oyl-L-Ala-D-gamma-Glu-L-Lys-D-Ala-D-Ala)-diphospho-undecaprenol + UDP-N-acetyl-alpha-D-glucosamine <=> Undecaprenyl-diphospho-N-acetylmuramoyl-(N-acetylglucosamine)-L-alanyl-gamma-D-glutamyl-L-lysyl-D-alanyl-D-alanine + UDP (R05662, EC 2.4.1.227). Catalysed by UDP-N-acetylglucosamine--N-acetylmuramyl-(pentapeptide) pyrophosphoryl-undecaprenol N-acetylglucosamine transferase: G5B39_06785.
* UDP-N-acetylmuramoyl-L-alanyl-D-glutamate => UDP-N-acetylmuramoyl-L-alanyl-gamma-D-glutamyl-meso-2,6-diaminopimelate. ATP + UDP-N-acetylmuramoyl-L-alanyl-D-glutamate + meso-2,6-Diaminoheptanedioate <=> ADP + Orthophosphate + UDP-N-acetylmuramoyl-L-alanyl-gamma-D-glutamyl-meso-2,6-diaminopimelate (R02788, EC 6.3.2.13). Catalysed by UDP-N-acetylmuramoyl-L-alanyl-D-glutamate--2,6-diaminopimelate ligase: G5B39_06760.
* UDP-N-acetylmuramoyl-L-alanyl-gamma-D-glutamyl-meso-2,6-diaminopimelate + D-Alanyl-D-alanine => UDP-N-acetylmuramoyl-L-alanyl-D-glutamyl-6-carboxy-L-lysyl-D-alanyl-D-alanine. ATP + UDP-N-acetylmuramoyl-L-alanyl-gamma-D-glutamyl-meso-2,6-diaminopimelate + D-Alanyl-D-alanine <=> ADP + Orthophosphate + UDP-N-acetylmuramoyl-L-alanyl-D-glutamyl-6-carboxy-L-lysyl-D-alanyl-D-alanine (R04617, EC 6.3.2.10). Catalysed by UDP-N-acetylmuramoyl-tripeptide--D-alanyl-D-alanine ligase: G5B39_06765.
* UDP-N-acetylmuramoyl-L-alanyl-D-glutamyl-6-carboxy-L-lysyl-D-alanyl-D-alanine + di-trans,poly-cis-Undecaprenyl phosphate => Undecaprenyl-diphospho-N-acetylmuramoyl-L-alanyl-D-glutamyl-meso-2,6-diaminopimeloyl-D-alanyl-D-alanine. UDP-N-acetylmuramoyl-L-alanyl-D-glutamyl-6-carboxy-L-lysyl-D-alanyl-D-alanine + di-trans,poly-cis-Undecaprenyl phosphate <=> UMP + Undecaprenyl-diphospho-N-acetylmuramoyl-L-alanyl-D-glutamyl-meso-2,6-diaminopimeloyl-D-alanyl-D-alanine (R05630, EC 2.7.8.13). Catalysed by phospho-N-acetylmuramoyl-pentapeptide-transferase: G5B39_06770.
* Undecaprenyl-diphospho-N-acetylmuramoyl-L-alanyl-D-glutamyl-meso-2,6-diaminopimeloyl-D-alanyl-D-alanine => Undecaprenyl-diphospho-N-acetylmuramoyl-(N-acetylglucosamine)-L-alanyl-D-glutamyl-meso-2,6-diaminopimeloyl-D-alanyl-D-alanine. Undecaprenyl-diphospho-N-acetylmuramoyl-L-alanyl-D-glutamyl-meso-2,6-diaminopimeloyl-D-alanyl-D-alanine + UDP-N-acetyl-alpha-D-glucosamine <=> Undecaprenyl-diphospho-N-acetylmuramoyl-(N-acetylglucosamine)-L-alanyl-D-glutamyl-meso-2,6-diaminopimeloyl-D-alanyl-D-alanine + UDP (R05032, EC 2.4.1.227). Catalysed by UDP-N-acetylglucosamine--N-acetylmuramyl-(pentapeptide) pyrophosphoryl-undecaprenol N-acetylglucosamine transferase: G5B39_06785.
* UDP-N-acetyl-3-(1-carboxyvinyl)-D-glucosamine => UDP-N-acetylmuramate. UDP-N-acetylmuramate + NADP+ <=> UDP-N-acetyl-3-(1-carboxyvinyl)-D-glucosamine + NADPH + H+ (R03192, EC 1.3.1.98). Catalysed by UDP-N-acetylmuramate dehydrogenase: murB.
* D-Alanine <=> D-Alanyl-D-alanine. ATP + 2 D-Alanine <=> ADP + Orthophosphate + D-Alanyl-D-alanine (R01150, EC 6.3.2.4). Catalysed by D-alanine-D-alanine ligase: G5B39_06805.
* trans,trans-Farnesyl diphosphate => di-trans,poly-cis-Undecaprenyl diphosphate. trans,trans-Farnesyl diphosphate + 8 Isopentenyl diphosphate <=> di-trans,poly-cis-Undecaprenyl diphosphate + 8 Diphosphate (R06447, EC 2.5.1.31). Catalysed by undecaprenyl diphosphate synthase: uppS (G5B39_06185).
* di-trans,poly-cis-Undecaprenyl diphosphate => di-trans,poly-cis-Undecaprenyl phosphate. di-trans,poly-cis-Undecaprenyl diphosphate + H2O <=> di-trans,poly-cis-Undecaprenyl phosphate + Orthophosphate (R05627, EC 3.6.1.27). Catalysed by undecaprenyl-diphosphatase: G5B39_02750.

[Other genes on the map]
* G5B39_06755: penicillin-binding protein 2 [K03587; EC 3.4.16.4]
* G5B39_06780: cell division protein FtsW [K03588; EC 2.4.99.28]
* mtgA (G5B39_02730): monofunctional biosynthetic peptidoglycan transglycosylase [K03814; EC 2.4.99.28]
* G5B39_09070: penicillin-binding protein 1A [K05366; EC 2.4.99.28, 3.4.16.4]
* mrdA (G5B39_11495): penicillin-binding protein 2 [K05515; EC 3.4.16.4]
* rodA (G5B39_11500): rod shape-determining protein RodA [K05837; EC 2.4.99.28]
* G5B39_10590: D-alanyl-D-alanine carboxypeptidase [K07258; EC 3.4.16.4]
* G5B39_12675: serine hydrolase [K07258; EC 3.4.16.4]
* dacB (G5B39_06140): D-alanyl-D-alanine carboxypeptidase\/D-alanyl-D-alanine-endopeptidase [K07259; EC 3.4.16.4, 3.4.21.-]
